A KEGG organism pathway
Organism: Methanocaldococcus sp. FS406-22 (Prokaryotes > Archaea > Methanobacteriota > Methanocaldococcus)
The steps and any description are KEGG's general ones. This genome's genes are matched to them by orthology.
Only part of this genome's gene assignments is listed here.

[Genes]
* MFS40622_0807: proteasome regulatory subunit [K03420]
* MFS40622_0701: proteasome endopeptidase complex, beta subunit [K03433; EC 3.4.25.1]

This pathway is Proteasome - Methanocaldococcus sp. FS406-22.
KEGG pathway mfs03050
Class: Genetic Information Processing > Folding, sorting and degradation
